One subsystem of AGORA2 Bifidobacterium animalis ERR2221385, a genome-scale metabolic model of Bifidobacterium animalis ERR2221385, version 2.01: 18 reactions and 2 genes.

1. Hydrolysis of L-alanyl-L-aspartate, EC 3.4.11.23
   L-alanyl-L-aspartate + H2O ⇌ L-alanine + L-aspartate  (cytosol)
   Genes: ERR2221385.contigs.RAST.CDS.1632 or ERR2221385.contigs.RAST.CDS.504
   MetaNetX MNXR63966

2. Hydrolysis of L-alanyl-L-glutamine, EC 3.4.11.23
   L-alanyl-L-glutamine + H2O ⇌ L-alanine + L-glutamine  (cytosol)
   Genes: ERR2221385.contigs.RAST.CDS.1632 or ERR2221385.contigs.RAST.CDS.504
   MetaNetX MNXR63967

3. Hydrolysis of L-alanyl-L-glutamate, EC 3.4.11.23
   L-alanyl-L-glutamate + H2O ⇌ L-alanine + L-glutamate  (cytosol)
   Genes: ERR2221385.contigs.RAST.CDS.1632 or ERR2221385.contigs.RAST.CDS.504
   MetaNetX MNXR46338

4. Hydrolysis of L-alanylglycine, EC 3.4.11.23
   L-alanylglycine + H2O ⇌ L-alanine + Glycine  (cytosol)
   Genes: ERR2221385.contigs.RAST.CDS.1632 or ERR2221385.contigs.RAST.CDS.504
   MetaNetX MNXR63968

5. Hydrolysis of L-alanyl-L-histidine, EC 3.4.11.23
   L-alanyl-L-histidine + H2O ⇌ L-alanine + L-histidine  (cytosol)
   Genes: ERR2221385.contigs.RAST.CDS.1632 or ERR2221385.contigs.RAST.CDS.504
   MetaNetX MNXR63969

6. Hydrolysis of L-alanyl-L-leucine, EC 3.4.11.23
   L-alanyl-L-leucine + H2O ⇌ L-alanine + L-leucine  (cytosol)
   Genes: ERR2221385.contigs.RAST.CDS.1632 or ERR2221385.contigs.RAST.CDS.504
   MetaNetX MNXR14387

7. Hydrolysis of L-alanyl-L-threonine, EC 3.4.11.23
   L-alanyl-L-threonine + H2O ⇌ L-alanine + L-threonine  (cytosol)
   Genes: ERR2221385.contigs.RAST.CDS.1632 or ERR2221385.contigs.RAST.CDS.504
   MetaNetX MNXR80879

8. Hydrolysis of L-methionyl-L-alanine, EC 3.4.11.23
   H2O + L-methionyl-L-alanine ⇌ L-alanine + L-methionine  (cytosol)
   Genes: ERR2221385.contigs.RAST.CDS.1632 or ERR2221385.contigs.RAST.CDS.504
   MetaNetX MNXR80876

9. Hydrolysis of Glycyl-L-methionine, EC 3.4.11.23
   Glycyl-L-methionine + H2O ⇌ Glycine + L-methionine  (cytosol)
   Genes: ERR2221385.contigs.RAST.CDS.1632 or ERR2221385.contigs.RAST.CDS.504
   MetaNetX MNXR63965

10. Hydrolysis of Glycyl-L-asparagine, EC 3.4.11.23
   Glycyl-L-asparagine + H2O ⇌ L-asparagine + Glycine  (cytosol)
   Genes: ERR2221385.contigs.RAST.CDS.1632 or ERR2221385.contigs.RAST.CDS.504
   MetaNetX MNXR63971

11. Hydrolysis of Glycyl-L-aspartate, EC 3.4.11.23
   Glycyl-L-aspartate + H2O ⇌ L-aspartate + Glycine  (cytosol)
   Genes: ERR2221385.contigs.RAST.CDS.1632 or ERR2221385.contigs.RAST.CDS.504
   MetaNetX MNXR63975

12. Hydrolysis of Glycyl-L-glutamine, EC 3.4.11.23
   Glycyl-L-glutamine + H2O ⇌ L-glutamine + Glycine  (cytosol)
   Genes: ERR2221385.contigs.RAST.CDS.1632 or ERR2221385.contigs.RAST.CDS.504
   MetaNetX MNXR63972

13. Hydrolysis of Glycyl-L-glutamate, EC 3.4.11.23
   Glycyl-L-glutamate + H2O ⇌ L-glutamate + Glycine  (cytosol)
   Genes: ERR2221385.contigs.RAST.CDS.1632 or ERR2221385.contigs.RAST.CDS.504
   MetaNetX MNXR63973

14. Hydrolysis of Glycylleucine, EC 3.4.11.2
   Glycylleucine + H2O ⇌ Glycine + L-leucine  (cytosol)
   Genes: ERR2221385.contigs.RAST.CDS.1632 or ERR2221385.contigs.RAST.CDS.504
   MetaNetX MNXR100349

15. Hydrolysis of Glycylphenylalanine, EC 3.4.11.2
   Glycylphenylalanine + H2O ⇌ Glycine + L-phenylalanine  (cytosol)
   Genes: ERR2221385.contigs.RAST.CDS.1632 or ERR2221385.contigs.RAST.CDS.504
   MetaNetX MNXR100357

16. Hydrolysis of Prolylglycine, EC 3.4.13.18
   Glycylproline + H2O ⇌ Glycine + L-proline  (cytosol)
   Genes: ERR2221385.contigs.RAST.CDS.1632 or ERR2221385.contigs.RAST.CDS.504
   MetaNetX MNXR100360

17. Hydrolysis of Glycyl-L-tyrosine, EC 3.4.11.23
   Glycyl-L-tyrosine + H2O ⇌ Glycine + L-tyrosine  (cytosol)
   Genes: ERR2221385.contigs.RAST.CDS.1632 or ERR2221385.contigs.RAST.CDS.504
   MetaNetX MNXR29607

18. Gly-Cys aminopeptidase
   Gly-Cys + H2O → L-cysteine + Glycine  (cytosol)
   Genes: ERR2221385.contigs.RAST.CDS.1632 or ERR2221385.contigs.RAST.CDS.504
   MetaNetX MNXR29604

Genes: ERR2221385.contigs.RAST.CDS.1632, ERR2221385.contigs.RAST.CDS.504

Subsystem: Peptide metabolism